Organism: Homo sapiens
Evidence: text mining, prediction, high-throughput screens or automatic expansion of pathway diagrams; not curated as such by hand

Text-mined or predicted regulation:
- Transcription factors without a cited paper, each regulates transcription of [this gene product]: CTCF, EGR1, ESR1, HNF4A, SOX2, TFAP2C [PAZAR, DoRothEA confidence D]; ELF5, MBD3 [ReMap, DoRothEA confidence D]; EP300 [ENCODE-distal]; FOXA1 [ARACNe-GTEx, PAZAR, DoRothEA confidence D]

Target: EPN3
Identifier: Q9H201
Protein name: Epsin-3